Sec pathway in Williamsoniiplasma luminosum PIMN-1

Genome GCF_002803985.1 (Mycoplasmota); 7 of 9 orthologous groups present.

- SecA, Preprotein translocase subunit SecA (COG0653): ELUMI_RS00500 (WP_025734441.1, 959 aa)
- SecE, Preprotein translocase subunit SecE (COG0690): ELUMI_RS00690 (WP_025734404.1, 131 aa)
- SecG, Protein translocase subunit SecG (COG1314): ELUMI_RS00355 (WP_035019063.1, 101 aa)
- SecY, Preprotein translocase subunit SecY (COG0201): ELUMI_RS01545 (WP_025734052.1, 485 aa)
- Srp, Signal recognition particle GTPase Srp/Ffh (COG0541): ELUMI_RS03650 (WP_025734575.1, 452 aa)
- FtsY, Signal recognition particle GTPase FtsY (COG0552): ELUMI_RS01925 (WP_025734122.1, 450 aa)
- YidC, Membrane protein insertase Oxa1/YidC/SpoIIIJ (COG0706): ELUMI_RS00870 (WP_025734300.1, 402 aa)
Not found in this genome: SecB (COG1952), Oxa1 (COG1422)
